Organism: Pseudohoeflea suaedae. Proteins placed by automatic annotation (unreviewed entries).

Sub-pathway: sirohydrochlorin from precorrin-2
Step 1 of 1: precorrin-2 dehydrogenase (EC 1.3.1.76). Genes: cobA (E2A64_15755, A0A4R5PK16), cobA (E2A64_13610, A0A4R5PKZ8)
  precorrin-2 + NAD(+) = sirohydrochlorin + NADH + 2 H(+) [RHEA:15613]

Not placed at a step:
Other members. Genes: cobA (E2A64_10805, A0A4R5PKI1)

Pathway: siroheme biosynthesis (porphyrin-containing compound metabolism) in Pseudohoeflea suaedae.
